EMBL GEMs Xuhuaishuia manganoxidans DY6 4: Valine, leucine, and isoleucine metabolism
Organism: Xuhuaishuia manganoxidans DY6 4
19 reactions and 20 genes.
The model file names no subsystems; reactions are grouped by the subsystem or pathway that their identifiers have in BiGG, VMH, KEGG or MetaCyc, so a group may be only a fragment of its pathway.

1. 3-hydroxyisobutyryl-CoA hydrolase, EC 3.1.2.4
   H2O + (S)-3-Hydroxyisobutyryl-CoA => CoA + H+ + 3-Hydroxy-2-methylpropanoate  (cytosol)
   Genes: WP_076980491.1

2. 3-hydroxyisobutyrate dehydrogenase, EC 1.1.1.35
   NAD+ + 3-Hydroxy-2-methylpropanoate => H+ + NADH + (S)-Methylmalonate semialdehyde  (cytosol)
   Genes: WP_076980729.1 or WP_083707879.1

3. Acetolactate synthase, EC 2.2.1.6
   H+ + 2 Pyruvate => (S)-2-Acetolactate + CO2  (cytosol)
   Genes: WP_076980945.1 or (WP_076978802.1 and WP_083707659.1)

4. Ketol-acid reductoisomerase (2,3-dihydroxy-3-methylbutanoate), EC 1.1.1.86
   (R)-2,3-Dihydroxy-3-methylbutanoate + NADP+ <=> (S)-2-Acetolactate + H+ + NADPH  (cytosol)
   Genes: WP_076979316.1

5. Acyl CoA dehydrogenase  isobutyryl CoA, EC 1.3.99.2
   O2 + 2 Isobutyryl-CoA => 2 H2O + 2 2-Methylprop-2-enoyl-CoA  (cytosol)
   Genes: WP_076980731.1

6. Dihydroxy-acid dehydratase (2,3-dihydroxy-3-methylbutanoate), EC 4.2.1.9
   (R)-2,3-Dihydroxy-3-methylbutanoate => 3-Methyl-2-oxobutanoate + H2O  (cytosol)
   Genes: WP_076980050.1 or WP_076980079.1

7. 2-isopropylmalate synthase, EC 2.3.3.13
   3-Methyl-2-oxobutanoate + Acetyl-CoA + H2O => 3-Carboxy-3-hydroxy-4-methylpentanoate + CoA + H+  (cytosol)
   Genes: WP_076978528.1 or WP_076979154.1

8. 2-isopropylmalate hydratase, EC 4.2.1.33
   2-Isopropylmaleate + H2O <=> 3-Carboxy-3-hydroxy-4-methylpentanoate  (cytosol)
   Genes: WP_076980032.1 or (WP_076980031.1 and WP_076980032.1)

9. Valine transaminase, EC 2.6.1.6
   2-Oxoglutarate + L-Valine <=> 3-Methyl-2-oxobutanoate + L-Glutamate  (cytosol)
   Genes: WP_076979922.1

10. Isoleucine transaminase, EC 2.6.1.42
   2-Oxoglutarate + L-Isoleucine <=> (S)-3-Methyl-2-oxopentanoate + L-Glutamate  (cytosol)
   Genes: WP_076979922.1

11. Leucine transaminase, EC 2.6.1.67
   2-Oxoglutarate + L-Leucine <=> 4-Methyl-2-oxopentanoate + L-Glutamate  (cytosol)
   Genes: WP_076979922.1

12. Leucine transaminase (irreversible), EC 2.6.1.67
   4-Methyl-2-oxopentanoate + L-Glutamate => 2-Oxoglutarate + L-Leucine  (cytosol)
   Genes: WP_076979922.1 or WP_076980064.1

13. 3-isopropylmalate dehydrogenase, EC 1.1.1.85
   3-Carboxy-2-hydroxy-4-methylpentanoate + NAD+ => 3-Carboxy-4-methyl-2-oxopentanoate + H+ + NADH  (cytosol)
   Genes: WP_076980028.1

14. 2-Oxo-4-methyl-3-carboxypentanoate decarboxylation, EC 1.1.1.85
   3-Carboxy-4-methyl-2-oxopentanoate + H+ => 4-Methyl-2-oxopentanoate + CO2  (cytosol)
   Genes: none (spontaneous)

15. 3-isopropylmalate dehydratase, EC 4.2.1.33
   3-Carboxy-2-hydroxy-4-methylpentanoate <=> 2-Isopropylmaleate + H2O  (cytosol)
   Genes: WP_076980032.1 or (WP_076980031.1 and WP_076980032.1)

16. L-threonine deaminase, EC 4.3.1.19
   L-Threonine => 2-Oxobutanoate + Ammonium  (cytosol)
   Genes: WP_076979343.1 or WP_076979440.1 or WP_076980458.1

17. 2-aceto-2-hydroxybutanoate synthase, EC 2.2.1.6
   2-Oxobutanoate + H+ + Pyruvate => (S)-2-Aceto-2-hydroxybutanoate + CO2  (cytosol)
   Genes: WP_076978802.1 and WP_083707659.1

18. Ketol-acid reductoisomerase (2-Acetolactate), EC 1.1.1.86
   (S)-2-Aceto-2-hydroxybutanoate + H+ + NADPH <=> (R)-2,3-Dihydroxy-3-methylpentanoate + NADP+  (cytosol)
   Genes: WP_076979316.1

19. Dihydroxy-acid dehydratase (2,3-dihydroxy-3-methylpentanoate), EC 4.2.1.9
   (R)-2,3-Dihydroxy-3-methylpentanoate => (S)-3-Methyl-2-oxopentanoate + H2O  (cytosol)
   Genes: WP_076980050.1 or WP_076980079.1